Amino acid metabolism > degradation > aromatic amino acid > aromatic amino acid decarboxylase
Solanum lycopersicum, MapMan bin assignment (PLAZA 5.0)

Identifier: 4.2.8.3
Parent bin: Amino acid metabolism > degradation > aromatic amino acid

Genes assigned to this bin (5):
- Solyc03g045020.4
- LOC101251901 (tryptophan decarboxylase TDC1)
- Solyc03g044120.1
- Solyc09g064430.4
- LOC101263431 (tryptophan decarboxylase TDC1-like)
